A KEGG organism pathway
Organism: Hyperoodon ampullatus (northern bottlenose whale)
The steps and any description are KEGG's general ones. This genome's genes are matched to them by orthology.
Only part of this genome's gene assignments is listed here.

Reactions
- D-Glucose => D-Glucose 6-phosphate. ATP + D-Glucose <=> ADP + D-Glucose 6-phosphate (R00299, EC 2.7.1.1). Catalysed by hexokinase: HK3 (307051896), HK1 (307058749), HKDC1 (307058764), HK2 (307064279).

Name of this pathway: Neomycin, kanamycin and gentamicin biosynthesis - Hyperoodon ampullatus (northern bottlenose whale)
KEGG pathway hamp00524
Class: Metabolism > Biosynthesis of other secondary metabolites
